Archaeal ribosomal proteins in Coprothermobacter proteolyticus DSM 5265

Genome GCF_000020945.1 (Other_Bacteria); 1 of 33 orthologous groups present.

- RPL14A, Ribosomal protein L14E/L6E/L27E (COG2163): COPRO5265_RS04685 (WP_012543449.1, 90 aa)
Not found in this genome: Rpl7Ae (COG1358), RPP1A (COG2058), RPL13 (COG4352), RPL15A (COG1632), RPL18A (COG1727), RPL19A (COG2147), RPL20A (COG2157), RPL21A (COG2139), RPL24A (COG2075), RPL30E (COG1911), RPL31A (COG2097), Rpl32e (COG1717), RPL34A (COG2174), Rpl35A (COG2451), RPL43A (COG1997), RPL37A (COG2126), RPL39 (COG2167), RPL40A (COG1552), RPL42A (COG1631), RPS3A (COG1890), RPS4A (COG1471), RPS6A (COG2125), RPS8A (COG2007), RPS17A (COG1383), RPS19A (COG2238), RPS24A (COG2004), RPS25 (COG4901), RPS26B (COG4830), RPS27ae (COG1998), RPS27A (COG2051), RPS28A (COG2053), RPS30 (COG4919)
